Acetyl-CoA biosynthesis in Clostridium grantii DSM 8605

Class: Metabolic intermediate biosynthesis. Proteins placed by automatic annotation (unreviewed entries).

Sub-pathway: acetyl-CoA from acetate
Step 1 of 2: acetate kinase (EC 2.7.2.1). Genes: ackA (SAMN02745207_00303, A0A1M5QV49)
  acetate + ATP = acetyl phosphate + ADP [RHEA:11352]
